beta-Alanine metabolism - Variibacter gotjawalensis
KEGG pathway vgo00410
Organism: Variibacter gotjawalensis (Prokaryotes > Bacteria > Alphaproteobacteria > Variibacter)
Projected from a reference pathway through KEGG orthologs, so not all of it need apply to this organism.
Class: Metabolism > Metabolism of other amino acids

Reactions
Propenoyl-CoA <=> 3-Hydroxypropionyl-CoA. 3-Hydroxypropionyl-CoA <=> Propenoyl-CoA + H2O (R03045, EC 4.2.1.17). Catalysed by enoyl-CoA hydratase: echA8_10 (GJW-30_1_04354); 3-hydroxyacyl-CoA dehydrogenase / enoyl-CoA hydratase / 3-hydroxybutyryl-CoA epimerase: fadJ_1 (GJW-30_1_02464).
3-Oxopropanoate <=> beta-Alanine. L-Alanine + 3-Oxopropanoate <=> Pyruvate + beta-Alanine (R00907, EC 2.6.1.18). Catalysed by beta-alanine--pyruvate transaminase: GJW-30_1_01464.
beta-Alanine <=> 3-Oxopropanoate. beta-Alanine + 2-Oxoglutarate <=> 3-Oxopropanoate + L-Glutamate (R00908, EC 2.6.1.19). Catalysed by 4-aminobutyrate aminotransferase: puuE (GJW-30_1_03809).
beta-Alanine => Pantothenate. ATP + (R)-Pantoate + beta-Alanine <=> AMP + Diphosphate + Pantothenate (R02473, EC 6.3.2.1). Catalysed by pantoate--beta-alanine ligase: panC (GJW-30_1_03367).
L-Aspartate => beta-Alanine. L-Aspartate <=> beta-Alanine + CO2 (R00489, EC 4.1.1.11). Catalysed by aspartate 1-decarboxylase: panD2 (GJW-30_1_02671).
Malonyl-CoA => Acetyl-CoA. Malonyl-CoA <=> Acetyl-CoA + CO2 (R00233, EC 4.1.1.9). Catalysed by malonyl-CoA decarboxylase: GJW-30_1_00608.
5,6-Dihydrouracil <=> 3-Ureidopropionate. 5,6-Dihydrouracil + H2O <=> 3-Ureidopropionate (R02269, EC 3.5.2.2). Catalysed by dihydropyrimidinase: GJW-30_1_01334, GJW-30_1_01674.
3-Ureidopropionate <=> beta-Alanine. 3-Ureidopropionate + H2O <=> beta-Alanine + CO2 + Ammonia (R00905, EC 3.5.1.6). Catalysed by beta-ureidopropionase / N-carbamoyl-L-amino-acid hydrolase: GJW-30_1_00491, amaB_2 (GJW-30_1_02003), amaB_3 (GJW-30_1_03867).
3-Aminopropanal => beta-Alanine. 3-Aminopropanal + NAD+ + H2O <=> beta-Alanine + NADH + H+ (R00904, EC 1.2.1.3). Catalysed by aldehyde dehydrogenase (NAD+): betB (GJW-30_1_00170), ald (GJW-30_1_00311).
4-Aminobutyraldehyde => 4-Aminobutanoate. 4-Aminobutyraldehyde + NAD+ + H2O <=> 4-Aminobutanoate + NADH + H+ (R02549, EC 1.2.1.3). Catalysed by aldehyde dehydrogenase (NAD+): betB, ald.
